choline biosynthesis I

Organism: Amborella trichopoda
Source: AmborellaCyc enzyme list, placed on PMN pathways by enzyme name (computationally predicted pathway/genome database)

Reaction steps:
1. H+ + L-serine => ethanolamine + CO2 (EC 4.1.1; RXN-5641)
   no enzyme is linked to this step in the database
2. ethanolamine + ATP => H+ + O-phosphoethanolamine + ADP (EC 2.7.1.82; ETHANOLAMINE-KINASE-RXN)
   enzyme: ethanolamine kinase, encoded by V1.0_SCAFFOLD00104.32, V1.0_SCAFFOLD00081.65
3. S-adenosyl-L-methionine + O-phosphoethanolamine => H+ + S-adenosyl-L-homocysteine + N-methylethanolamine phosphate (EC 2.1.1.103; 2.1.1.103-RXN)
   enzyme: phosphoethanolamine N-methyltransferase, encoded by V1.0_SCAFFOLD00038.10, V1.0_SCAFFOLD00007.282, V1.0_SCAFFOLD00174.18
4. S-adenosyl-L-methionine + N-methylethanolamine phosphate => H+ + N-dimethylethanolamine phosphate + S-adenosyl-L-homocysteine (EC 2.1.1.103; RXN-5642)
   no enzyme is linked to this step in the database
5. S-adenosyl-L-methionine + N-dimethylethanolamine phosphate => H+ + phosphocholine + S-adenosyl-L-homocysteine (EC 2.1.1.103; RXN-5643)
   no enzyme is linked to this step in the database
6. phosphocholine + H2O => choline + phosphate (EC 3.1.3.75; RXN-5647; location: periplasm (sensu Gram-negative Bacteria))
   enzyme: phosphocholine phosphatase, encoded by V1.0_SCAFFOLD00036.196

Genes (6): V1.0_SCAFFOLD00104.32, V1.0_SCAFFOLD00081.65, V1.0_SCAFFOLD00038.10, V1.0_SCAFFOLD00007.282, V1.0_SCAFFOLD00174.18, V1.0_SCAFFOLD00036.196

Identifier: PWY-3385
Pathway class: Choline Biosynthesis
Part of: superpathway of choline biosynthesis
Linked pathways: phosphocholine -> choline biosynthesis III; choline -> glycine betaine biosynthesis III (plants)
Evidence in the reference record: computational
References: PMID 7748903

Summary (from the reference record of this pathway):
General information: Choline is a fundamental metabolite in plants because of its contribution to the synthesis of the membrane phospholipid phosphatidylcholine, which accounts for 40 to 60% of lipids in non-plastid plant membranes [PMID 12215503]. Choline is also a precursor for the formation of glycine betaine (glycine betaine biosynthesis III (plants)) in certain plants such as spinach, where this osmoprotectant is accumulated and confers also tolerance to salinity, drought, and other environmental stresses. In addition choline has been recognized as an essential nutrient for humans [PMID 11481443]. The choline biosynthetic pathway enables plants to decouple choline synthesis from lipid metabolism (Kennedy pathway - diacylglycerol and triacylglycerol biosynthesis) and provides them with the metabolic flexibility to adapt to environmental conditions where large and variable amounts of choline are beneficial for survival [PMID 11461929]. Pathway information: The first step in choline biosynthesis is the direct decarboxylation of serine to ethanolamine [PMID 11461929], which is catalyzed by a serine decarboxylase unique to plants [PMID 14634155]. Ethanolamine is widely recognized as the entrance compound to choline biosynthesis. The synthesis of choline from ethanolamine may take place at three parallel pathways, where three consecutive N-methylation steps are carried out either on free bases, phospho-bases, or phosphatidyl-bases [PMID 11481443]. Although choline biosynthesis accommodates different pathways in plants, most of them share the enzymatic step forming phosphoethanolamine. The N-methylation, catalyzed by the phosphoethanolamine N-methyltransferase (PEAMT), is considered to be the committing step exerting a major control over flux throughout the pathway. It has been demonstrated that the PEAMT of spinach catalyzes all three N-methylations necessary to yield phosphocholine. The confirmed intermediates of this pathway have been determined as monomethyl- and dimethylphosphoethanolamine [PMID 10799484]. However, Weretilnyk and coworkers [PMID 12228655] argued that the N-methylation of those three steps may be exercised by two different enzymes as they found a different behavior of the enzyme(s) in response to different light settings. The pathway displayed (methylation pathway) represents the main biosynthetic route as found in the chenopods family. The N-methylation may also occur species-specific on the free-base level or the phosphatidyl-base level as shown for soybean, castor bean and barley. Consequently, it has been assumed that the reactions embedded in the nucleotide and methylation pathways may be two characteristics of one overall phosphoaminoalcohol pathway for the formation of phosphatidylcholine in plants. The further metabolic fate of phosphocholine is also species-specific. Phosphocholine can either be directly dephosphorylated to release choline as observed in spinach [PMID 12232019] or incorporated into phosphatidylcholine with the subsequent release of choline, as in tobacco [PMID 10806254]. It has also been suggested that the hydrolization of sinapine yielding sinapic acid and cholin (sinapate ester biosynthesis) may contribute to the content of free choline in plants. The biosynthesis of choline appears to be regulated by a feedback response of phosphocholine inhibiting its own synthesis by decreasing N-methyltransferase (PEAMT) activities involved in the pathway [PMID 10799484]. Pre-growth of carrot and soybean suspension cells as well as Lemna paucicostata in choline enriched culture medium caused a significant decrease of methylated derivatives of phosphoethanolamine. In contrast, the activity of PEAMT was considerably increased when plants were exposed to salt stress [PMID 10799484] [PMID 12232019], which is consistent with the high demand for choline as osmoprotectant precursor in such plants.
